MapMan bin: Photosynthesis > photophosphorylation > chlororespiration > NADH dehydrogenase-like (NDH) complex > assembly and maintenance > assembly factor (CRR7)
Species: Oropetium thomaeum
Database: MapMan bin assignment (PLAZA 5.0)
Identifier: 1.1.8.1.6.6
Parent bin: Photosynthesis > photophosphorylation > chlororespiration > NADH dehydrogenase-like (NDH) complex > assembly and maintenance

Genes assigned to this bin (1):
- Ot_Chr3_g12608
